Organism: Muricoccus nepalensis. Proteins placed by automatic annotation (unreviewed entries).

Sub-pathway: L-serine from 3-phospho-D-glycerate
Step 1 of 3: phosphoglycerate dehydrogenase (EC 1.1.1.95); 2-oxoglutarate reductase (EC 1.1.1.399). Genes: EAH89_22970 (A0A502FFL2)
  (2R)-3-phosphoglycerate + NAD(+) = 3-phosphooxypyruvate + NADH + H(+) [RHEA:12641]
  (R)-2-hydroxyglutarate + NAD(+) = 2-oxoglutarate + NADH + H(+) [RHEA:49612]
Step 2 of 3: phosphoserine transaminase (EC 2.6.1.52). Genes: EAH89_19920 (A0A502FQU1)
  O-phospho-L-serine + 2-oxoglutarate = 3-phosphooxypyruvate + L-glutamate [RHEA:14329]
Step 3 of 3: phosphoserine phosphatase (EC 3.1.3.3). Genes: serB (EAH89_13780, A0A502G129)
  O-phospho-L-serine + H2O = L-serine + phosphate [RHEA:21208]
  O-phospho-D-serine + H2O = D-serine + phosphate [RHEA:24873]

Pathway: L-serine biosynthesis (amino-acid biosynthesis) in Muricoccus nepalensis.
